Amino Acid Metabolism in Pseudanabaena biceps PCC 7429
Subsystem of EMBL GEMs Pseudanabaena biceps PCC 7429, a genome-scale metabolic model of Pseudanabaena biceps PCC 7429. It holds 3 reactions and 3 genes.
The model file names no subsystems; reactions are grouped by the subsystem or pathway that their identifiers have in BiGG, VMH, KEGG or MetaCyc, so a group may be only a fragment of its pathway.

reaction | equation | compartment | EC | gene rule | PMID
Phenylacetate-CoA ligase (indoleacetate) | ATP + CoA + Indole 3 acetate => AMP + Diphosphate + S-2-(indol-3-yl)acetyl-CoA | cytosol | - | - | -
PUTA3 | L-Glutamate 5-semialdehyde + H2O + NAD+ => L-Glutamate + 2 H+ + NADH | cytosol | 1.2.1.88 | WP_009628480.1 | -
Ornithine transacetylase | N2-Acetyl-L-ornithine + L-Glutamate <=> N-Acetyl-L-glutamate + Ornithine | cytosol | 2.3.1.35 | WP_009626053.1 or WP_009628992.1 | -